# Chromatin organisation > DNA methylation > RNA-directed DNA methylation (RdDM) pathway > stabilization factor (SGS3)

Organism: Petunia axillaris
Source: MapMan bin assignment (PLAZA 5.0)

Genes assigned to this bin (2):
- Peaxi162Scf00579g00049
- Peaxi162Scf00651g00012

Identifier: 12.5.1.3
Parent bin: Chromatin organisation > DNA methylation > RNA-directed DNA methylation (RdDM) pathway
